Rhizoctonia solani AG-8 WAC10335 (Rhisola1)

Carbohydrate-active enzymes of this genome, by CAZy family (JGI protein ids).
Taxonomy ID: 1287689
Lineage: cellular organisms; Eukaryota; Opisthokonta; Fungi; Dikarya; Basidiomycota; Agaricomycotina; Agaricomycetes; Agaricomycetes incertae sedis; Cantharellales; Ceratobasidiaceae; Rhizoctonia; Rhizoctonia solani; Rhizoctonia solani AG-8
PMID: 24810276
Glycoside Hydrolases (GH) in 237 proteins; GlycosylTransferases (GT) in 73 proteins; Polysaccharide Lyases (PL) in 55 proteins; Carbohydrate Esterases (CE) in 44 proteins; Auxiliary Activitys (AA) in 94 proteins; Carbohydrate-Binding Modules (CBM) in 51 proteins

GH1
  9513
  5542
GH2
  1618
  10226
GH3
  11107
  284
  9081
  10710
  11912
  4476
  4828
GH5
  7615
  1553
  7613
  5524
  2496
  11430
  3401
  1137
  2747
  13171
  12801
  12302
  11338
  11140
  7464
  2767
  1133
  9336
  5518
  11332
  12802
  9702
  10655
  2768
  3247
GH6
  10077
  10066
GH7
  9126
  11477
  11514
  10685
GH7+CBM1
  3995
  9476
  9480
  11476
GH9
  573
  572
GH10
  1434
  8109
  7150
GH10+GH10
  5313
GH12
  4333
  8235
  11571
  10589
  9108
GH13
  8107
  2771
  3983
  2735
  11119
  9803
  4294
GH13+CBM20
  11111
GH13+GH133
  6561
GH15
  7817
  3439
GH15+CBM20
  4628
  2644
GH16
  10153
  1593
  3198
  6881
  1374
  12774
  7631
  3919
  1592
  6244
  1030
  8429
  7742
  10008
  355
  11059
  6880
  9797
  9857
  1597
  6631
  11058
GH16+CBM50
  1785
GH17
  1008
  6235
  1007
GH18
  9629
  11453
  3416
  3306
  6672
  9666
  3307
  10671
GH20
  5711
GH23
  9410
GH27
  8253
  13545
  7741
GH27+CBM35
  7439
GH28
  9183
  9198
  11977
  3583
  10492
  5038
  1970
  12047
  12364
  3699
  6892
  11412
  12412
  12919
  8807
  3225
  7960
  5121
  10241
  1971
GH28+GH28
  10659
GH29
  12698
  12699
GH30
  8999
GH31
  4941
  10238
  3164
  6001
  7262
GH33
  3226
GH35
  1904
  7334
  7381
  11455
  6988
  13597
  13209
  6885
GH37
  3269
  12020
GH38
  6271
GH43
  6108
  10819
  8310
  7640
  8834
  9801
  4962
  9414
  7633
GH43+CBM35
  4167
  9100
GH43+CBM91
  1749
GH47
  6091
  4832
  8551
  9865
  5088
  1471
  8550
  5087
GH51
  5295
  10938
  2485
  1901
GH53
  13266
  6025
  13264
GH55
  3195
GH63
  268
GH71
  1294
  5211
GH72
  4551
GH72+CBM43
  7126
GH74+CBM1
  5149
GH76
  2763
  2762
GH78
  9339
  9361
GH79
  6320
  2634
  5380
  10859
  5516
GH88
  11116
  1324
  2378
GH92
  3062
  12239
  3063
GH95
  12286
  10889
GH105
  6399
  2239
  3315
GH115
  10964
GH125
  1563
GH128
  3518
  1377
  3246
  3517
  3245
  6732
GH131
  10333
GH152
  9691
  4603
  8771
  10373
  12594
  9696
  7924
  9787
  9690
GH154
  4646
GH184
  771
GH184+CBM5
  12782
GH195
  4336
GHnc
  4087
  12168
  3159
  3681
  13260
GHnc+CBM5
  8961
GT1
  7961
  7129
  10914
  13525
  5881
  6669
  6671
  8365
  5882
  10321
  334
GT2
  13207
  7545
  10788
  5929
  4172
  4429
  9241
  5490
  3557
  13026
  11223
GT3
  6597
GT4
  9257
  7994
  2533
  12187
  1910
GT8
  1541
  1542
  11713
  4193
  8470
GT15
  5507
GT17
  7561
GT20
  1424
  978
  929
GT20+GT20
  979
GT21
  2134
GT22
  2440
  1209
  475
  1211
GT31
  6003
  6224
  6004
  6225
  1466
GT32
  35
GT33
  8692
GT35
  10814
GT39
  1262
  1693
  1263
  3051
GT41
  1648
GT48
  7127
  4001
GT49
  12377
GT50
  2014
GT57
  5729
  655
GT58
  9728
GT59
  1579
GT66
  3187
GT69
  12808
GT71
  3576
GT90
  6973
  12809
GTnc
  11712
  8648
  10791
PL1
  11031
  6344
  11505
  12347
  10985
  11914
  1607
  5122
  5933
  5895
  10983
  11916
  5879
  11917
  11803
  10984
  1608
  10276
  7625
  9017
PL3
  8011
  7495
  7424
  6637
  12691
  8017
  2726
  7425
  12872
  6635
  7480
  3451
  9913
  9897
PL4
  5186
  4985
  9711
  11819
  6382
PL8
  12048
  13744
  5746
  4533
  12056
PL9
  5117
  5080
PL14
  4411
  5493
  7612
PL26
  10047
PL35
  6650
PL38
  8894
  12114
  6420
PL42
  6296
CE3
  6184
CE4
  11743
  3882
  7768
  3124
  11970
  4115
  603
  11968
  12378
  3923
  13012
CE5
  4065
  6844
  6842
CE8
  9043
  10951
  4812
  6014
  429
  442
  6035
  4984
  9042
  6297
CE9
  10384
CE12
  11549
  12853
  4242
  8537
CE16
  11048
  5065
  1853
  11197
  738
  1854
  6652
  4407
  695
CEnc
  5366
  2812
  1852
  9777
AA1
  10704
  13096
  3346
  10700
  2520
  10850
  6340
  1873
  11568
  9712
  12873
  13720
  2933
  9495
  10844
  4009
  9713
  9448
  3371
AA2
  1750
AA3
  7729
  11413
  9084
  6756
  13662
  1846
  10724
  906
  5607
  4643
  9447
  7824
  12953
  9318
  7087
  381
  3646
  1914
  12588
  11553
  10282
  13517
AA5
  6528
  13276
  4803
  9926
  8584
  13275
  1984
  6510
  13277
  12355
  2110
  2650
AA6
  1376
  1543
AA7
  328
  9786
  4939
AA9
  7345
  4055
  11519
  5462
  5910
  7678
  12050
  13848
  5469
  10171
  12881
  10172
  6968
  627
  5033
  6299
  6598
  11298
  3531
  5677
  8417
AA9+AA9
  7555
AA9+CBM1
  10836
  9016
  10252
  9490
  10204
  9371
  10839
  10157
  7679
AA14
  1127
  2553
AA16
  10585
  8833
CBM1
  4477
  6981
CBM1+CE1
  411
CBM1+GH10
  5312
CBM1+GH5
  5094
CBM12
  4347
CBM13
  750
  13100
  10686
  792
  12581
  793
  10381
  795
  751
  10030
  2869
  13874
  794
  747
  12582
CBM13+CBM13
  10674
  2863
  12951
CBM20
  11109
CBM21+GH13
  12852